Organism: Roseibium marinum. Proteins placed by automatic annotation (unreviewed entries).

Sub-pathway: 2-dehydro-3-deoxy-D-gluconate from pectin
Step 4 of 5: 5-dehydro-4-deoxy-D-glucuronate isomerase (EC 5.3.1.17). Genes: kduI (CLV41_12021, A0A2S3UJM5), kduI (CLV41_11948, A0A2S3UJU5)
  5-dehydro-4-deoxy-D-glucuronate = 3-deoxy-D-glycero-2,5-hexodiulosonate [RHEA:23896]

Pathway: pectin degradation (glycan metabolism) in Roseibium marinum.
